# Carbohydrate metabolism > sucrose metabolism > degradation > hexokinase

Organism: Medicago truncatula
Source: MapMan bin assignment (PLAZA 5.0)

Genes assigned to this bin (6):
Medtr1g025140, Medtr4g097900, Medtr5g009000, Medtr6g088795, Medtr8g014530, Medtr8g102460

Identifier: 3.1.4.3
Parent bin: Carbohydrate metabolism > sucrose metabolism > degradation
